# Lipid metabolism > lipid degradation > fatty acid degradation > glyoxylate cycle > peroxisomal NAD-dependent malate dehydrogenase

Organism: Pisum sativum
Source: MapMan bin assignment (PLAZA 5.0)

Genes assigned to this bin (2):
- Psat7g104200
- Psat2g172840

Identifier: 5.7.3.6.5
Parent bin: Lipid metabolism > lipid degradation > fatty acid degradation > glyoxylate cycle
